Organism: Enterovirga aerilata. Proteins placed by automatic annotation (unreviewed entries).

Sub-pathway: D-alanine from L-alanine
Step 1 of 1: alanine racemase (EC 5.1.1.1). Genes: alr (HJG44_07525, A0A849I3N2)
  L-alanine = D-alanine [RHEA:20249]

Pathway: D-alanine biosynthesis (amino-acid biosynthesis) in Enterovirga aerilata.
